# Cytoskeleton organisation > microtubular network > Kinesin microtubule-based motor protein activities > motor protein (Kinesin-7)

Organism: Triticum turgidum
Source: MapMan bin assignment (PLAZA 5.0)

Genes assigned to this bin (23):
TRITD2Av1G186780, TRITD1Av1G115730, TRITD7Av1G053370, TRITD6Av1G200080, TRITD5Av1G180320, TRITD5Av1G142880, TRITD6Bv1G195280, TRITD2Bv1G190100, TRITD7Bv1G084330, TRITD6Av1G030110, TRITD5Bv1G201980, TRITD6Bv1G043500, TRITD6Av1G153400, TRITD6Bv1G139650, TRITD5Av1G205930, TRITD7Bv1G028390, TRITD1Av1G147400, TRITD5Bv1G132780, TRITD2Bv1G152640, TRITD1Bv1G119160, TRITD5Bv1G170230, TRITD7Av1G113350, TRITD2Av1G228580

Identifier: 20.1.3.6
Parent bin: Cytoskeleton organisation > microtubular network > Kinesin microtubule-based motor protein activities
